L-lysine biosynthesis via DAP pathway in Melaminivora suipulveris

Class: Amino-acid biosynthesis. Proteins placed by automatic annotation (unreviewed entries).

Sub-pathway: (S)-tetrahydrodipicolinate from L-aspartate
Step 1 of 4: aspartate kinase (EC 2.7.2.4). Genes: C6568_01800 (A0A2R3Q8N6)
  L-aspartate + ATP = 4-phospho-L-aspartate + ADP [RHEA:23776]
Step 2 of 4: aspartate-semialdehyde dehydrogenase (EC 1.2.1.11). Genes: asd (C6568_02960, A0A2R3Q969)
  L-aspartate 4-semialdehyde + phosphate + NADP(+) = 4-phospho-L-aspartate + NADPH + H(+) [RHEA:24284]
Step 3 of 4: 4-hydroxy-tetrahydrodipicolinate synthase (EC 4.3.3.7). Genes: dapA (C6568_13585, A0A2R3QER9)
  L-aspartate 4-semialdehyde + pyruvate = (2S,4S)-4-hydroxy-2,3,4,5-tetrahydrodipicolinate + H2O + H(+) [RHEA:34171]
Step 4 of 4: 4-hydroxy-tetrahydrodipicolinate reductase (EC 1.17.1.8). Genes: dapB (C6568_10405, A0A2R3QCY5)
  (S)-2,3,4,5-tetrahydrodipicolinate + NAD(+) + H2O = (2S,4S)-4-hydroxy-2,3,4,5-tetrahydrodipicolinate + NADH + H(+) [RHEA:35323]
  (S)-2,3,4,5-tetrahydrodipicolinate + NADP(+) + H2O = (2S,4S)-4-hydroxy-2,3,4,5-tetrahydrodipicolinate + NADPH + H(+) [RHEA:35331]

Sub-pathway: DL-2,6-diaminopimelate from (S)-tetrahydrodipicolinate
Step 1 of 1: diaminopimelate dehydrogenase (EC 1.4.1.16). Genes: C6568_01905 (A0A2R3Q8Q6)
  meso-2,6-diaminopimelate + NADP(+) + H2O = (S)-2-amino-6-oxoheptanedioate + NH4(+) + NADPH + H(+) [RHEA:13561]

Sub-pathway: L-lysine from DL-2,6-diaminopimelate
Step 1 of 1: diaminopimelate decarboxylase (EC 4.1.1.20). Genes: lysA (C6568_04470, A0A2R3Q9Z3)
  meso-2,6-diaminopimelate + H(+) = L-lysine + CO2 [RHEA:15101]
